Phosphatidylglycerol biosynthesis in Fusarium pseudoanthophilum

Class: Phospholipid metabolism. Proteins placed by automatic annotation (unreviewed entries).

Sub-pathway: phosphatidylglycerol from CDP-diacylglycerol
Step 1 of 2: CDP-diacylglycerol--glycerol-3-phosphate 1-phosphatidyltransferase (EC 2.7.8.5). Genes: FPANT_4599 (A0A8H5UQC4)
  a CDP-1,2-diacyl-sn-glycerol + sn-glycerol 3-phosphate = a 1,2-diacyl-sn-glycero-3-phospho-(1'-sn-glycero-3'-phosphate) + CMP + H(+) [RHEA:12593]
